Clusters of the STRING functional association network
Organism: Cryptococcus deneoformans JEC21

CCR4-NOT core complex: CCR4, Q5K8T6_CRYNJ, Q5KJT2_CRYNJ, Q5KKQ4_CRYNJ, Q5KM21_CRYNJ
Mixed, incl. Signal amplification, and Vesicle transport protein SFT2: CNC01375, Q5K9P7_CRYNJ, Q5KFC8_CRYNJ, Q5KFG5_CRYNJ, Q5KH21_CRYNJ, Q5KIV6_CRYNJ, Q5KN24_CRYNJ, Q5KN90_CRYNJ, Q5KNK9_CRYNJ, Q5KP64_CRYNJ
Signal amplification, and NIK-->noncanonical NF-kB signaling: Q5K9P7_CRYNJ, Q5KN24_CRYNJ, Q5KN90_CRYNJ, Q5KNK9_CRYNJ, Q5KP64_CRYNJ
Mixed, incl. Protein insertion into ER membrane, and ER membrane insertion complex: CNF02315, GET3, GET1, Q5KA33_CRYNJ, Q5KB80_CRYNJ, Q5KC35_CRYNJ, Q5KCT4_CRYNJ, Q5KDC7_CRYNJ, Q5KDX6_CRYNJ, Q5KF14_CRYNJ, Q5KK92_CRYNJ, Q5KLH1_CRYNJ, Q5KLR8_CRYNJ, Q5KMD6_CRYNJ, Q5KNH1_CRYNJ, Q5KPH8_CRYNJ
Mixed, incl. ER membrane insertion complex, and GET complex: GET3, GET1, Q5KCT4_CRYNJ, Q5KDC7_CRYNJ, Q5KDX6_CRYNJ, Q5KK92_CRYNJ, Q5KLH1_CRYNJ, Q5KLR8_CRYNJ, Q5KNH1_CRYNJ, Q5KPH8_CRYNJ
ER membrane insertion complex, and GET complex: GET3, GET1, Q5KCT4_CRYNJ, Q5KNH1_CRYNJ, Q5KPH8_CRYNJ
Mixed, incl. Inositol phosphate biosynthetic process, and Cyclin PHO80-like: IPK1, Q5K6U4_CRYNJ, Q5K8J5_CRYNJ, Q5K9K0_CRYNJ, Q5KB90_CRYNJ, Q5KBV4_CRYNJ, Q5KCA0_CRYNJ, Q5KCJ2_CRYNJ, Q5KCJ3_CRYNJ, Q5KCP2_CRYNJ, Q5KDP8_CRYNJ, Q5KE24_CRYNJ, Q5KEM0_CRYNJ, Q5KFB4_CRYNJ, Q5KFJ2_CRYNJ, Q5KGF8_CRYNJ, Q5KGG2_CRYNJ, Q5KGH6_CRYNJ, Q5KHF6_CRYNJ, Q5KI85_CRYNJ, Q5KIT1_CRYNJ, Q5KJU5_CRYNJ, Q5KJW9_CRYNJ, Q5KK54_CRYNJ, Q5KK79_CRYNJ, Q5KKE8_CRYNJ, Q5KMI9_CRYNJ, Q5KNQ8_CRYNJ, Q5KP43_CRYNJ, Q5KPS4_CRYNJ, Q5KQ84_CRYNJ
Mixed, incl. Inositol phosphate biosynthetic process, and Cyclin PHO80-like: IPK1, Q5K6U4_CRYNJ, Q5K8J5_CRYNJ, Q5K9K0_CRYNJ, Q5KCA0_CRYNJ, Q5KCP2_CRYNJ, Q5KDP8_CRYNJ, Q5KE24_CRYNJ, Q5KEM0_CRYNJ, Q5KGF8_CRYNJ, Q5KGH6_CRYNJ, Q5KHF6_CRYNJ, Q5KI85_CRYNJ, Q5KIT1_CRYNJ, Q5KJW9_CRYNJ, Q5KK54_CRYNJ, Q5KK79_CRYNJ, Q5KMI9_CRYNJ, Q5KNQ8_CRYNJ, Q5KP43_CRYNJ, Q5KPS4_CRYNJ, Q5KQ84_CRYNJ
Mixed, incl. Cyclin PHO80-like, and Domain of unknown function DUF202: Q5K8J5_CRYNJ, Q5K9K0_CRYNJ, Q5KCA0_CRYNJ, Q5KCP2_CRYNJ, Q5KDP8_CRYNJ, Q5KE24_CRYNJ, Q5KEM0_CRYNJ, Q5KGH6_CRYNJ, Q5KHF6_CRYNJ, Q5KI85_CRYNJ, Q5KIT1_CRYNJ, Q5KK79_CRYNJ, Q5KMI9_CRYNJ, Q5KNQ8_CRYNJ, Q5KP43_CRYNJ, Q5KPS4_CRYNJ, Q5KQ84_CRYNJ
Domain of unknown function DUF202, and Inorganic phosphate transmembrane transporter activity: Q5K8J5_CRYNJ, Q5KDP8_CRYNJ, Q5KGH6_CRYNJ, Q5KI85_CRYNJ, Q5KK79_CRYNJ, Q5KNQ8_CRYNJ
Cyclin PHO80-like, and Glycerophosphodiester phosphodiesterase domain: Q5KCA0_CRYNJ, Q5KCP2_CRYNJ, Q5KE24_CRYNJ, Q5KHF6_CRYNJ, Q5KP43_CRYNJ
Inositol phosphate biosynthetic process: IPK1, Q5K6U4_CRYNJ, Q5KGF8_CRYNJ, Q5KJW9_CRYNJ, Q5KK54_CRYNJ
Mixed, incl. Ketopantoate reductase ApbA/PanE, and Peptidyl-threonine phosphorylation: Q5KB90_CRYNJ, Q5KBV4_CRYNJ, Q5KCJ2_CRYNJ, Q5KCJ3_CRYNJ, Q5KFB4_CRYNJ, Q5KFJ2_CRYNJ, Q5KKE8_CRYNJ
Mixed, incl. Zinc finger, GATA-type, and Cis-regulatory region sequence-specific DNA binding: CNC00045, CNC03265, CNJ00965, CNF00905, CNL05275, CNN00085, CNK02235, Q5K8D0_CRYNJ, Q5K8J4_CRYNJ, Q5K8N1_CRYNJ, Q5K8S1_CRYNJ, Q5K8U1_CRYNJ, Q5K8U6_CRYNJ, Q5K949_CRYNJ, Q5K9G9_CRYNJ, Q5K9V8_CRYNJ, Q5KA02_CRYNJ, Q5KA49_CRYNJ, Q5KA62_CRYNJ, Q5KAE5_CRYNJ, Q5KAK5_CRYNJ, Q5KAW0_CRYNJ, Q5KB26_CRYNJ, Q5KBB5_CRYNJ, Q5KBL5_CRYNJ, Q5KCB8_CRYNJ, Q5KCQ2_CRYNJ, Q5KDC8_CRYNJ, Q5KDM4_CRYNJ, Q5KE12_CRYNJ, Q5KE40_CRYNJ, Q5KEV5_CRYNJ, Q5KF00_CRYNJ, Q5KGE8_CRYNJ, Q5KGK8_CRYNJ, Q5KGL1_CRYNJ, Q5KGW2_CRYNJ, Q5KH54_CRYNJ, Q5KH92_CRYNJ, Q5KHG8_CRYNJ, Q5KHM6_CRYNJ, Q5KIB0_CRYNJ, Q5KIE1_CRYNJ, Q5KJJ5_CRYNJ, Q5KJL7_CRYNJ, Q5KKE2_CRYNJ, Q5KKR1_CRYNJ, Q5KL12_CRYNJ, Q5KMR9_CRYNJ, Q5KMV3_CRYNJ, Q5KN17_CRYNJ, Q5KNL5_CRYNJ, Q5KNS6_CRYNJ, Q5KNX6_CRYNJ, Q5KP50_CRYNJ, Q5KPK1_CRYNJ, Q5KPP5_CRYNJ, Q5KPP7_CRYNJ, Q5KPR4_CRYNJ, Q5KQ91_CRYNJ
Mixed, incl. Zinc finger, GATA-type, and DNA-binding transcription factor activity: CNC00045, CNC03265, CNJ00965, CNF00905, CNL05275, CNN00085, CNK02235, Q5K8J4_CRYNJ, Q5K8N1_CRYNJ, Q5K8S1_CRYNJ, Q5K8U1_CRYNJ, Q5K8U6_CRYNJ, Q5K949_CRYNJ, Q5K9G9_CRYNJ, Q5K9V8_CRYNJ, Q5KA02_CRYNJ, Q5KA49_CRYNJ, Q5KA62_CRYNJ, Q5KAE5_CRYNJ, Q5KAK5_CRYNJ, Q5KAW0_CRYNJ, Q5KB26_CRYNJ, Q5KBB5_CRYNJ, Q5KBL5_CRYNJ, Q5KCB8_CRYNJ, Q5KCQ2_CRYNJ, Q5KDC8_CRYNJ, Q5KE40_CRYNJ, Q5KEV5_CRYNJ, Q5KGE8_CRYNJ, Q5KGK8_CRYNJ, Q5KGL1_CRYNJ, Q5KGW2_CRYNJ, Q5KH54_CRYNJ, Q5KH92_CRYNJ, Q5KHG8_CRYNJ, Q5KIB0_CRYNJ, Q5KIE1_CRYNJ, Q5KJJ5_CRYNJ, Q5KKE2_CRYNJ, Q5KKR1_CRYNJ, Q5KL12_CRYNJ, Q5KMR9_CRYNJ, Q5KMV3_CRYNJ, Q5KN17_CRYNJ, Q5KNL5_CRYNJ, Q5KNS6_CRYNJ, Q5KNX6_CRYNJ, Q5KP50_CRYNJ, Q5KPP5_CRYNJ, Q5KPP7_CRYNJ, Q5KPR4_CRYNJ, Q5KQ91_CRYNJ
Mixed, incl. Zinc finger, GATA-type, and Homeobox: CNC03265, CNF00905, CNL05275, CNK02235, Q5K8J4_CRYNJ, Q5K8U1_CRYNJ, Q5K8U6_CRYNJ, Q5K949_CRYNJ, Q5K9G9_CRYNJ, Q5KA02_CRYNJ, Q5KA62_CRYNJ, Q5KAW0_CRYNJ, Q5KB26_CRYNJ, Q5KBL5_CRYNJ, Q5KE40_CRYNJ, Q5KGE8_CRYNJ, Q5KGK8_CRYNJ, Q5KH54_CRYNJ, Q5KIB0_CRYNJ, Q5KIE1_CRYNJ, Q5KJJ5_CRYNJ, Q5KKE2_CRYNJ, Q5KMR9_CRYNJ, Q5KMV3_CRYNJ, Q5KNS6_CRYNJ, Q5KNX6_CRYNJ, Q5KPR4_CRYNJ
Zinc finger, GATA-type, and Homeobox: CNC03265, CNF00905, CNL05275, CNK02235, Q5K8U1_CRYNJ, Q5K9G9_CRYNJ, Q5KA02_CRYNJ, Q5KA62_CRYNJ, Q5KAW0_CRYNJ, Q5KB26_CRYNJ, Q5KBL5_CRYNJ, Q5KGE8_CRYNJ, Q5KGK8_CRYNJ, Q5KIB0_CRYNJ, Q5KIE1_CRYNJ, Q5KJJ5_CRYNJ, Q5KKE2_CRYNJ, Q5KMR9_CRYNJ, Q5KMV3_CRYNJ, Q5KNX6_CRYNJ, Q5KPR4_CRYNJ
Homeobox, and Zinc finger, GATA-type: CNC03265, CNL05275, Q5K8U1_CRYNJ, Q5K9G9_CRYNJ, Q5KA02_CRYNJ, Q5KAW0_CRYNJ, Q5KB26_CRYNJ, Q5KGE8_CRYNJ, Q5KJJ5_CRYNJ, Q5KMV3_CRYNJ, Q5KNX6_CRYNJ
Homeobox, and Zinc finger, GATA-type: Q5K8U1_CRYNJ, Q5KA02_CRYNJ, Q5KAW0_CRYNJ, Q5KB26_CRYNJ, Q5KJJ5_CRYNJ, Q5KMV3_CRYNJ
CCAAT-binding factor complex, and Transcription factor GATA: CNF00905, Q5KA62_CRYNJ, Q5KGK8_CRYNJ, Q5KIB0_CRYNJ, Q5KIE1_CRYNJ
PAS domain superfamily, and Phospholipase D-like domain: Q5K8J4_CRYNJ, Q5K8U6_CRYNJ, Q5K949_CRYNJ, Q5KH54_CRYNJ, Q5KNS6_CRYNJ
Mixed, incl. Fork head domain conserved site 2, and Cis-regulatory region sequence-specific DNA binding: CNC00045, CNJ00965, CNN00085, Q5K8N1_CRYNJ, Q5K8S1_CRYNJ, Q5K9V8_CRYNJ, Q5KA49_CRYNJ, Q5KAE5_CRYNJ, Q5KAK5_CRYNJ, Q5KBB5_CRYNJ, Q5KCB8_CRYNJ, Q5KCQ2_CRYNJ, Q5KDC8_CRYNJ, Q5KEV5_CRYNJ, Q5KGL1_CRYNJ, Q5KGW2_CRYNJ, Q5KH92_CRYNJ, Q5KHG8_CRYNJ, Q5KKR1_CRYNJ, Q5KL12_CRYNJ, Q5KN17_CRYNJ, Q5KNL5_CRYNJ, Q5KP50_CRYNJ, Q5KPP5_CRYNJ, Q5KPP7_CRYNJ, Q5KQ91_CRYNJ
Mostly uncharacterized, incl. RNA polymerase I transcription regulator complex, and Kinetochore assembly: CNC00045, CNJ00965, CNN00085, Q5K8N1_CRYNJ, Q5KBB5_CRYNJ, Q5KCB8_CRYNJ, Q5KEV5_CRYNJ, Q5KGL1_CRYNJ, Q5KGW2_CRYNJ, Q5KHG8_CRYNJ, Q5KN17_CRYNJ
Mixed, incl. Fork head domain conserved site 2, and Collagen degradation: Q5K9V8_CRYNJ, Q5KA49_CRYNJ, Q5KAK5_CRYNJ, Q5KCQ2_CRYNJ, Q5KDC8_CRYNJ, Q5KKR1_CRYNJ, Q5KL12_CRYNJ, Q5KNL5_CRYNJ, Q5KP50_CRYNJ, Q5KPP7_CRYNJ, Q5KQ91_CRYNJ
Mixed, incl. Fork head domain conserved site 2, and Collagen degradation: Q5K9V8_CRYNJ, Q5KA49_CRYNJ, Q5KCQ2_CRYNJ, Q5KKR1_CRYNJ, Q5KNL5_CRYNJ, Q5KPP7_CRYNJ
Mixed, incl. Ubiquitin-dependent ERAD pathway, and Domain present in ubiquitin-regulatory proteins: CNJ02765, CNN01475, NPL4, FPR4, Q5K710_CRYNJ, Q5K766_CRYNJ, Q5K888_CRYNJ, Q5K8K4_CRYNJ, Q5K8W1_CRYNJ, Q5KA31_CRYNJ, Q5KA71_CRYNJ, Q5KAG5_CRYNJ, Q5KC49_CRYNJ, Q5KCK0_CRYNJ, Q5KCN0_CRYNJ, Q5KE28_CRYNJ, Q5KEX0_CRYNJ, Q5KEY4_CRYNJ, Q5KFF4_CRYNJ, Q5KFX3_CRYNJ, Q5KG97_CRYNJ, Q5KJH6_CRYNJ, Q5KJZ0_CRYNJ, Q5KKW1_CRYNJ, Q5KM19_CRYNJ, Q5KMK2_CRYNJ, Q5KMR4_CRYNJ, Q5KMZ4_CRYNJ
Homeobox domain, and Animal organ development: Q5K8D0_CRYNJ, Q5KDM4_CRYNJ, Q5KE12_CRYNJ, Q5KF00_CRYNJ, Q5KHM6_CRYNJ
SNAP receptor activity, and Retrograde transport at the Trans-Golgi-Network: CNC02560, CNJ00475, CNJ03275, COG6, Q5K7M2_CRYNJ, Q5K7R1_CRYNJ, Q5K889_CRYNJ, Q5K8I4_CRYNJ, Q5K8T1_CRYNJ, Q5K9K5_CRYNJ, Q5K9S1_CRYNJ, Q5KA21_CRYNJ, Q5KB19_CRYNJ, Q5KBT5_CRYNJ, Q5KC07_CRYNJ, Q5KCL9_CRYNJ, Q5KCS5_CRYNJ, Q5KCU7_CRYNJ, Q5KCX6_CRYNJ, Q5KD71_CRYNJ, Q5KDT1_CRYNJ, Q5KDU9_CRYNJ, Q5KDW7_CRYNJ, Q5KEK5_CRYNJ, Q5KEP4_CRYNJ, Q5KEU7_CRYNJ, Q5KFH7_CRYNJ, Q5KFM3_CRYNJ, Q5KFV6_CRYNJ, Q5KGD4_CRYNJ, Q5KGH4_CRYNJ, Q5KIF5_CRYNJ, Q5KIV8_CRYNJ, Q5KJA8_CRYNJ, Q5KJF4_CRYNJ, Q5KJJ6_CRYNJ, Q5KKF4_CRYNJ, Q5KM32_CRYNJ, Q5KM88_CRYNJ, Q5KMJ1_CRYNJ, Q5KPC1_CRYNJ, Q5KPF8_CRYNJ
Ubiquitin-dependent ERAD pathway, and Domain present in ubiquitin-regulatory proteins: CNJ02765, CNN01475, NPL4, Q5K710_CRYNJ, Q5K766_CRYNJ, Q5K888_CRYNJ, Q5K8K4_CRYNJ, Q5K8W1_CRYNJ, Q5KA31_CRYNJ, Q5KA71_CRYNJ, Q5KAG5_CRYNJ, Q5KC49_CRYNJ, Q5KCK0_CRYNJ, Q5KCN0_CRYNJ, Q5KE28_CRYNJ, Q5KEX0_CRYNJ, Q5KFX3_CRYNJ, Q5KG97_CRYNJ, Q5KJH6_CRYNJ, Q5KKW1_CRYNJ, Q5KMK2_CRYNJ, Q5KMZ4_CRYNJ
SNAP receptor activity, and Dsl1/NZR complex: CNJ00475, CNJ03275, Q5K7M2_CRYNJ, Q5K889_CRYNJ, Q5K8T1_CRYNJ, Q5K9K5_CRYNJ, Q5K9S1_CRYNJ, Q5KA21_CRYNJ, Q5KB19_CRYNJ, Q5KBT5_CRYNJ, Q5KC07_CRYNJ, Q5KCS5_CRYNJ, Q5KCX6_CRYNJ, Q5KD71_CRYNJ, Q5KDT1_CRYNJ, Q5KDU9_CRYNJ, Q5KEU7_CRYNJ, Q5KFH7_CRYNJ, Q5KFV6_CRYNJ, Q5KGD4_CRYNJ, Q5KIF5_CRYNJ, Q5KIV8_CRYNJ, Q5KJJ6_CRYNJ, Q5KM88_CRYNJ, Q5KMJ1_CRYNJ, Q5KPF8_CRYNJ
SNAP receptor activity: CNJ00475, CNJ03275, Q5K7M2_CRYNJ, Q5K889_CRYNJ, Q5K9S1_CRYNJ, Q5KA21_CRYNJ, Q5KB19_CRYNJ, Q5KBT5_CRYNJ, Q5KC07_CRYNJ, Q5KCX6_CRYNJ, Q5KD71_CRYNJ, Q5KDT1_CRYNJ, Q5KDU9_CRYNJ, Q5KEU7_CRYNJ, Q5KFV6_CRYNJ, Q5KIF5_CRYNJ, Q5KIV8_CRYNJ, Q5KJJ6_CRYNJ, Q5KMJ1_CRYNJ, Q5KPF8_CRYNJ
SNARE, and Synaptobrevin/Vesicle-associated membrane protein: CNJ03275, Q5K889_CRYNJ, Q5KB19_CRYNJ, Q5KD71_CRYNJ, Q5KDU9_CRYNJ, Q5KIV8_CRYNJ, Q5KMJ1_CRYNJ
Longin domain, and cis-Golgi network: Q5K9S1_CRYNJ, Q5KA21_CRYNJ, Q5KDT1_CRYNJ, Q5KIF5_CRYNJ, Q5KJJ6_CRYNJ
Ubiquitin-dependent ERAD pathway, and Domain present in ubiquitin-regulatory proteins: CNJ02765, NPL4, Q5K710_CRYNJ, Q5K766_CRYNJ, Q5K888_CRYNJ, Q5K8K4_CRYNJ, Q5K8W1_CRYNJ, Q5KA31_CRYNJ, Q5KA71_CRYNJ, Q5KAG5_CRYNJ, Q5KC49_CRYNJ, Q5KCK0_CRYNJ, Q5KE28_CRYNJ, Q5KEX0_CRYNJ, Q5KG97_CRYNJ, Q5KKW1_CRYNJ
Mixed, incl. VCP-NPL4-UFD1 AAA ATPase complex, and PUL domain: NPL4, Q5K710_CRYNJ, Q5K888_CRYNJ, Q5K8K4_CRYNJ, Q5K8W1_CRYNJ, Q5KA71_CRYNJ, Q5KEX0_CRYNJ
Golgi transport complex, and GARP complex: CNC02560, COG6, Q5K7R1_CRYNJ, Q5K8I4_CRYNJ, Q5KCL9_CRYNJ, Q5KDW7_CRYNJ, Q5KEP4_CRYNJ, Q5KFM3_CRYNJ, Q5KGH4_CRYNJ, Q5KJA8_CRYNJ, Q5KJF4_CRYNJ, Q5KKF4_CRYNJ, Q5KPC1_CRYNJ
Golgi transport complex: CNC02560, COG6, Q5KCL9_CRYNJ, Q5KGH4_CRYNJ, Q5KJF4_CRYNJ
GARP complex: Q5KDW7_CRYNJ, Q5KFM3_CRYNJ, Q5KJA8_CRYNJ, Q5KKF4_CRYNJ, Q5KPC1_CRYNJ
ER-Golgi transport, and COPI-dependent Golgi-to-ER retrograde traffic: ERV25, SAR1, SEC23, SEC24, SEC13, Q5K7X0_CRYNJ, Q5K822_CRYNJ, Q5K8H3_CRYNJ, Q5K8Q5_CRYNJ, Q5K9F6_CRYNJ, Q5KAB5_CRYNJ, Q5KAQ3_CRYNJ, Q5KAZ3_CRYNJ, Q5KD38_CRYNJ, Q5KDT0_CRYNJ, Q5KDT5_CRYNJ, Q5KDU2_CRYNJ, Q5KEH7_CRYNJ, Q5KF51_CRYNJ, Q5KHU7_CRYNJ, Q5KHV8_CRYNJ, Q5KI42_CRYNJ, Q5KI75_CRYNJ, Q5KID6_CRYNJ, Q5KJ96_CRYNJ, Q5KLA0_CRYNJ, Q5KLD3_CRYNJ, Q5KLE4_CRYNJ, Q5KPW1_CRYNJ, Q5KQ41_CRYNJ
COPI vesicle coat, and GOLD domain: ERV25, Q5K822_CRYNJ, Q5K8H3_CRYNJ, Q5K8Q5_CRYNJ, Q5KAQ3_CRYNJ, Q5KD38_CRYNJ, Q5KDT0_CRYNJ, Q5KDU2_CRYNJ, Q5KEH7_CRYNJ, Q5KHU7_CRYNJ, Q5KHV8_CRYNJ, Q5KI42_CRYNJ, Q5KI75_CRYNJ, Q5KID6_CRYNJ, Q5KLD3_CRYNJ, Q5KLE4_CRYNJ, Q5KQ41_CRYNJ
